Organism: Fonsecaea multimorphosa CBS 102226. Proteins placed by automatic annotation (unreviewed entries).

Sub-pathway: (4-hydroxyphenyl)pyruvate from prephenate (NADP(+) route)
Step 1 of 1: prephenate dehydrogenase (NADP(+)) (EC 1.3.1.13). Genes: Z520_03486 (A0A0D2KCF5)
  prephenate + NADP(+) = 3-(4-hydroxyphenyl)pyruvate + CO2 + NADPH [RHEA:21640]

Pathway: L-tyrosine biosynthesis (amino-acid biosynthesis) in Fonsecaea multimorphosa CBS 102226.
